# D-Amino acid metabolism - Mycolicibacterium celeriflavum
KEGG pathway mcee00470
Organism: Mycolicibacterium celeriflavum (Prokaryotes > Bacteria > Actinomycetota > Mycolicibacterium)
Genes are placed on KEGG's reference pathway by orthology. The organism may not use every step.
Class: Metabolism > Metabolism of other amino acids

Reactions
* L-Alanine <=> D-Alanine (R00401, EC 5.1.1.1). Catalysed by alanine racemase: alr (MCEL_22200).
* D-Alanine => D-Alanyl-D-alanine. ATP + 2 D-Alanine <=> ADP + Orthophosphate + D-Alanyl-D-alanine (R01150, EC 6.3.2.4). Catalysed by D-alanine-D-alanine ligase: ddl (MCEL_16280).
* D-Glutamine => D-Glutamate. D-Glutamine + H2O <=> D-Glutamate + Ammonia (R01579, EC 3.5.1.2). Catalysed by glutaminase: MCEL_46820; phosphoribosylformylglycinamidine synthase subunit PurQ / glutaminase: purQ (MCEL_39500).
* D-Glutamate => UDP-N-acetylmuramoyl-L-alanyl-D-glutamate. ATP + UDP-N-acetylmuramoyl-L-alanine + D-Glutamate <=> ADP + Orthophosphate + UDP-N-acetylmuramoyl-L-alanyl-D-glutamate (R02783, EC 6.3.2.9). Catalysed by UDP-N-acetylmuramoylalanine--D-glutamate ligase: murD (MCEL_04420).
* L-Glutamate <=> D-Glutamate (R00260, EC 5.1.1.3). Catalysed by glutamate racemase: murI (MCEL_47040).
* D-Phenylalanine => Phenylpyruvate. D-Phenylalanine + H2O + Quinone <=> Phenylpyruvate + Ammonia + Hydroquinone (R01374, EC 1.4.5.1). Catalysed by D-amino-acid dehydrogenase: MCEL_38800.
* LL-2,6-Diaminoheptanedioate <=> meso-2,6-Diaminoheptanedioate (R02735, EC 5.1.1.7). Catalysed by diaminopimelate epimerase: dapF (MCEL_13510).
* meso-2,6-Diaminoheptanedioate => L-Lysine. meso-2,6-Diaminoheptanedioate <=> L-Lysine + CO2 (R00451, EC 4.1.1.20). Catalysed by diaminopimelate decarboxylase: lysA (MCEL_46280).

Compounds on the reference map, across all species
Pyruvate; L-Glutamate; 2-Oxoglutarate; Oxaloacetate; Glycine; L-Alanine; L-Lysine; L-Aspartate; L-Arginine; L-Glutamine; L-Serine; L-Methionine; L-Ornithine; L-Phenylalanine; Acetaldehyde; L-Cysteine; D-Alanine; Putrescine; L-Histidine; L-Proline; Phenylpyruvate; L-Threonine; D-Glutamate; D-Aspartate; 5-Aminopentanoate; 2,5-Dioxopentanoate; D-Ornithine; N-Acetyl-L-glutamate; LL-2,6-Diaminoheptanedioate; meso-2,6-Diaminoheptanedioate; UDP-N-acetylmuramoyl-L-alanyl-D-glutamate; D-Lysine; D-Serine; D-Proline; D-Arginine; D-Cysteine; D-Glutamine; D-Threonine; D-Methionine; D-Alanyl-D-alanine; 5-Amino-2-oxopentanoic acid; Hydroxyproline; 4-Methylthio-2-oxobutanoic acid; Bacitracin; Cadaverine; D-Lombricine; 5-Oxo-D-proline; D-Phenylalanine; N-Phospho-D-lombricine; 6-Amino-2-oxohexanoate; 2-Amino-4-oxopentanoic acid; cis-4-Hydroxy-D-proline; 1-Pyrroline-2-carboxylate; 5-Guanidino-2-oxopentanoate; 5-D-Glutamyl-D-glutamyl-peptide; (2R,4S)-2,4-Diaminopentanoate; O-D-Alanyl-poly(ribitol phosphate); 1-Pyrroline-4-hydroxy-2-carboxylate; D-Alanyl-alanyl-poly(glycerolphosphate); (2R,5S)-2,5-Diaminohexanoate; N-Acetyl-D-phenylalanine; 2-Amino-5-oxohexanoate; Linatine; 2-Oxo-4-hydroxy-5-aminovalerate; Pyrrole-2-carboxylate; D-Histidine; Staphylopine; (2S)-2-Amino-4-{[(1R)-1-carboxy-2-(1H-imidazol-4-yl)ethyl]amino}butanoate; N-Acetyl-D-glutamate

Related pathways
* Glycolysis / Gluconeogenesis; Citrate cycle (TCA cycle); Alanine, aspartate and glutamate metabolism; Glycine, serine and threonine metabolism; Cysteine and methionine metabolism; Lysine biosynthesis; Lysine degradation; Arginine and proline metabolism; Histidine metabolism; Phenylalanine metabolism; Peptidoglycan biosynthesis; Pyruvate metabolism
